Organism: Roseicyclus persicicus. Proteins placed by automatic annotation (unreviewed entries).

Sub-pathway: 1-deoxy-D-xylulose 5-phosphate from D-glyceraldehyde 3-phosphate and pyruvate
Step 1 of 1: 1-deoxy-D-xylulose-5-phosphate synthase (EC 2.2.1.7). Genes: dxs (HCU73_10275, A0A7X6GYZ1), dxs (HCU73_10740, A0A7X6GZ48)
  D-glyceraldehyde 3-phosphate + pyruvate + H(+) = 1-deoxy-D-xylulose 5-phosphate + CO2 [RHEA:12605]

Pathway: 1-deoxy-D-xylulose 5-phosphate biosynthesis (metabolic intermediate biosynthesis) in Roseicyclus persicicus.
